5-phospho-alpha-D-ribose 1-diphosphate biosynthesis in Gardnerella greenwoodii

Class: Metabolic intermediate biosynthesis. Proteins placed by automatic annotation (unreviewed entries).

Sub-pathway: 5-phospho-alpha-D-ribose 1-diphosphate from D-ribose 5-phosphate (route I)
Step 1 of 1: ribose-phosphate diphosphokinase (EC 2.7.6.1). Genes: prs (CJ216_01225, A0A2N6RXC1)
  D-ribose 5-phosphate + ATP = 5-phospho-alpha-D-ribose 1-diphosphate + AMP + H(+) [RHEA:15609]
